Pathway: Pinene, camphor and geraniol degradation - Mycobacterium ostraviense
KEGG pathway mot00907
Organism: Mycobacterium ostraviense (Prokaryotes > Bacteria > Actinomycetota > Mycobacterium)
The steps and any description are KEGG's general ones. This genome's genes are matched to them by orthology.
Only part of this genome's gene assignments is listed here.
Class: Metabolism > Metabolism of terpenoids and polyketides

Reactions:
- 3-Hydroxy-3-(4-methylpent-3-en-1-yl)glutaryl-CoA => 7-Methyl-3-oxo-6-octenoyl-CoA. 3-Hydroxy-3-(4-methylpent-3-en-1-yl)glutaryl-CoA <=> 7-Methyl-3-oxo-6-octenoyl-CoA + Acetate (R08090, EC 4.1.3.4). Catalysed by hydroxymethylglutaryl-CoA lyase: LTS72_17985.
- 7-Methyl-3-oxo-6-octenoyl-CoA => 5-Methylhex-4-enoyl-CoA. 7-Methyl-3-oxo-6-octenoyl-CoA + CoA <=> 5-Methylhex-4-enoyl-CoA + Acetyl-CoA (R08091, EC 2.3.1.16). Catalysed by acetyl-CoA acyltransferase: LTS72_01580, LTS72_03695, LTS72_15150, LTS72_27985, LTS72_28060.
- (2E)-5-Methylhexa-2,4-dienoyl-CoA => 3-Hydroxy-5-methylhex-4-enoyl-CoA. (2E)-5-Methylhexa-2,4-dienoyl-CoA + H2O <=> 3-Hydroxy-5-methylhex-4-enoyl-CoA (R08093, EC 4.2.1.17). Catalysed by enoyl-CoA hydratase: LTS72_03200, LTS72_12965, LTS72_16845; 3-hydroxyacyl-CoA dehydrogenase / enoyl-CoA hydratase / 3-hydroxybutyryl-CoA epimerase: LTS72_01920.
- 3-Hydroxy-5-methylhex-4-enoyl-CoA => 5-Methyl-3-oxo-4-hexenoyl-CoA. 3-Hydroxy-5-methylhex-4-enoyl-CoA + NAD+ <=> 5-Methyl-3-oxo-4-hexenoyl-CoA + NADH + H+ (R08094, EC 1.1.1.35). Catalysed by 3-hydroxyacyl-CoA dehydrogenase / enoyl-CoA hydratase / 3-hydroxybutyryl-CoA epimerase: LTS72_01920.
- 5-Methyl-3-oxo-4-hexenoyl-CoA => 3-Methylcrotonyl-CoA. 5-Methyl-3-oxo-4-hexenoyl-CoA + CoA <=> 3-Methylcrotonyl-CoA + Acetyl-CoA (R08095, EC 2.3.1.16). Catalysed by acetyl-CoA acyltransferase: LTS72_01580, LTS72_03695, LTS72_15150, LTS72_27985, LTS72_28060.
- cis-2-Methyl-5-isopropylhexa-2,5-dienoyl-CoA => 3-Hydroxy-2,6-dimethyl-5-methylene-heptanoyl-CoA. cis-2-Methyl-5-isopropylhexa-2,5-dienoyl-CoA + H2O <=> 3-Hydroxy-2,6-dimethyl-5-methylene-heptanoyl-CoA (R06411, EC 4.2.1.17). Catalysed by enoyl-CoA hydratase: LTS72_03200, LTS72_12965, LTS72_16845; 3-hydroxyacyl-CoA dehydrogenase / enoyl-CoA hydratase / 3-hydroxybutyryl-CoA epimerase: LTS72_01920.
- trans-2-Methyl-5-isopropylhexa-2,5-dienoyl-CoA => 3-Hydroxy-2,6-dimethyl-5-methylene-heptanoyl-CoA. trans-2-Methyl-5-isopropylhexa-2,5-dienoyl-CoA + H2O <=> 3-Hydroxy-2,6-dimethyl-5-methylene-heptanoyl-CoA (R06412, EC 4.2.1.17). Catalysed by enoyl-CoA hydratase: LTS72_03200, LTS72_12965, LTS72_16845; 3-hydroxyacyl-CoA dehydrogenase / enoyl-CoA hydratase / 3-hydroxybutyryl-CoA epimerase: LTS72_01920.
